# Biosynthesis of various antibiotics - Streptomyces rectiverticillatus
KEGG pathway srk00998
Organism: Streptomyces rectiverticillatus (Prokaryotes > Bacteria > Actinomycetota > Streptomyces)
Derived from the reference map by orthology, which does not show that the pathway is active here.
Class: Metabolism > Biosynthesis of other secondary metabolites

Reactions:
- trans,trans-Farnesyl diphosphate => Pentalenene. trans,trans-Farnesyl diphosphate <=> Pentalenene + Diphosphate (R02305, EC 4.2.3.7). Catalysed by pentalenene synthase: FGW37_27330.
- Anthraniloyl-CoA => 2-Methylquinolin-4-ol. Anthraniloyl-CoA + 2 Malonyl-CoA <=> 2-Methylquinolin-4-ol + 3 CO2 + 3 CoA (R12049, EC 2.3.1.-). Catalysed by acyl carrier protein: FGW37_03295, FGW37_10220, FGW37_26070, FGW37_26080, FGW37_30960, FGW37_32910.
- L-Aspartate => (2S)-2-Nitrobutanedioate. L-Aspartate + 3 NADPH + 3 H+ + 3 Oxygen <=> (2S)-2-Nitrobutanedioate + 3 NADP+ + 4 H2O (R12907, EC 1.14.13.248). Catalysed by L-aspartate N-monooxygenase (nitrosuccinate-forming): FGW37_24835.
- (2S)-2-Nitrobutanedioate => Nitrite. (2S)-2-Nitrobutanedioate <=> Fumarate + Nitrite (R12947, EC 4.3.99.5). Catalysed by nitrosuccinate lyase: pcaB (FGW37_24840).
- 1-Deoxypentalenate => Pentalenate. 1-Deoxypentalenate + Reduced ferredoxin + Oxygen <=> Pentalenate + Oxidized ferredoxin + H2O (R10158, EC 1.14.15.11). Catalysed by pentalenic acid synthase: FGW37_23265, FGW37_32980.
- O-Phospho-L-serine => N-[(2S)-2-Amino-2-carboxyethyl]-L-glutamate. O-Phospho-L-serine + L-Glutamate <=> N-[(2S)-2-Amino-2-carboxyethyl]-L-glutamate + Orthophosphate (R11705, EC 2.5.1.140). Catalysed by N-(2-amino-2-carboxyethyl)-L-glutamate synthase: sbnA (FGW37_17805), sbnA (FGW37_27225).
